One subsystem of ecModel (Yeast-Species-GEMs, ec_Saccharomyces_eubayanus_GEM), a genome-scale metabolic model of Saccharomyces eubayanus: 14 reactions and 12 genes.

1. acid phosphatase (secreted), EC 3.1.3.2
   FMN + H2O -> phosphate + riboflavin  (extracellular)
   Genes: Saccharomyces_eubayanus@Seq_1556 or A0A0L8RLW3_SACEU or A0A0L8RB88_SACEU or A0A0L8RB88_SACEU

2. GTP cyclohydrolase II, EC 3.5.4.25
   GTP + 3 H2O -> 2,5-diamino-4-hydroxy-6-(5-phosphoribosylamino)pyrimidine + diphosphate + formate + 2 H+  (cytoplasm)
   Genes: A0A0L8RMY6_SACEU

3. 2,5-diamino-6-ribosylamino-4(3H)-pyrimidinone 5'-phosphate reductase (NADPH), EC 1.1.1.302
   2,5-diamino-4-hydroxy-6-(5-phosphoribosylamino)pyrimidine + H+ + NADPH -> 2,5-diamino-6-(5-phosphono)ribitylamino-4(3H)-pyrimidinone + NADP(+)  (cytoplasm)
   Genes: A0A0L8RLX3_SACEU

4. 2,5-diamino-6-ribitylamino-4(3H)-pyrimidinone 5'-phosphate deaminase (arm)
   2,5-diamino-6-(5-phosphono)ribitylamino-4(3H)-pyrimidinone + H+ + H2O -> pmet_r_0014  (cytoplasm)
   Genes: A0A0L8RHU1_SACEU or A0A0L8RLK1_SACEU

5. 2,5-diamino-6-ribitylamino-4(3H)-pyrimidinone 5'-phosphate deaminase (No1)
   pmet_r_0014 + 7.6947e-07 prot_A0A0L8RHU1 -> 5-amino-6-(5-phosphoribitylamino)uracil + ammonium  (cytoplasm)
   Genes: A0A0L8RHU1_SACEU

6. 2,5-diamino-6-ribitylamino-4(3H)-pyrimidinone 5'-phosphate deaminase (No2)
   pmet_r_0014 + 7.6947e-07 prot_A0A0L8RLK1 -> 5-amino-6-(5-phosphoribitylamino)uracil + ammonium  (cytoplasm)
   Genes: A0A0L8RLK1_SACEU

7. riboflavin kinase, EC 2.7.1.26
   ATP + riboflavin -> ADP + FMN + H+  (mitochondrion)
   Genes: A0A0L8RNM3_SACEU

8. thiamin diphosphatase, EC 3.1.3.2
   2 H2O + TDP -> H+ + 2 phosphate + thiamine  (extracellular)
   Genes: Saccharomyces_eubayanus@Seq_1556 or A0A0L8RLW3_SACEU or A0A0L8RB88_SACEU or A0A0L8RB88_SACEU

9. thiamin phosphatase, EC 3.1.3.2
   H2O + TMP -> phosphate + thiamine  (extracellular)
   Genes: Saccharomyces_eubayanus@Seq_1556 or A0A0L8RLW3_SACEU or A0A0L8RB88_SACEU or A0A0L8RB88_SACEU

10. 3,4-dihydroxy-2-butanone-4-phosphate synthase (No1)
   D-ribulose 5-phosphate + 3.9683e-05 prot_A0A0L8RQ55 -> 2-hydroxy-3-oxobutyl phosphate + formate + H+  (cytoplasm)
   Genes: A0A0L8RQ55_SACEU

11. riboflavin synthase (No1)
   2-hydroxy-3-oxobutyl phosphate + 5-amino-6-(D-ribitylamino)uracil + 0.003655 prot_A0A0L8RHV4 -> 6,7-dimethyl-8-(1-D-ribityl)lumazine + 2 H2O + phosphate  (cytoplasm)
   Genes: A0A0L8RHV4_SACEU

12. riboflavin synthase, EC 2.5.1.9
   2 6,7-dimethyl-8-(1-D-ribityl)lumazine -> 5-amino-6-(D-ribitylamino)uracil + riboflavin  (cytoplasm)
   Genes: A0A0L8RN28_SACEU

13. riboflavin kinase, EC 2.7.1.26
   ATP + riboflavin -> ADP + FMN + H+  (cytoplasm)
   Genes: A0A0L8RNM3_SACEU

14. FMN adenylyltransferase, EC 2.7.7.2
   ATP + FMN + H+ -> diphosphate + FAD  (cytoplasm)
   Genes: A0A0L8RME0_SACEU

Genes: A0A0L8RLX3_SACEU, Saccharomyces_eubayanus@Seq_1556, A0A0L8RLW3_SACEU, A0A0L8RB88_SACEU, A0A0L8RME0_SACEU, A0A0L8RMY6_SACEU, A0A0L8RNM3_SACEU, A0A0L8RN28_SACEU, A0A0L8RHU1_SACEU, A0A0L8RLK1_SACEU, A0A0L8RQ55_SACEU, A0A0L8RHV4_SACEU

Subsystem: Riboflavin metabolism